A KEGG organism pathway
Organism: Maridesulfovibrio hydrothermalis (Prokaryotes > Bacteria > Thermodesulfobacteriota > Maridesulfovibrio)
Projected from a reference pathway through KEGG orthologs, so not all of it need apply to this organism.
Only part of this genome's gene assignments is listed here.

Reaction sequence 1 (genes listed for only part of it)
(1) Pyruvate + Thiamin diphosphate => 2-(alpha-Hydroxyethyl)thiamine diphosphate. Reaction R00014.
(2) 2-(alpha-Hydroxyethyl)thiamine diphosphate + Enzyme N6-(lipoyl)lysine => [Dihydrolipoyllysine-residue acetyltransferase] S-acetyldihydrolipoyllysine + Thiamin diphosphate. Reaction R03270.
(3) [Dihydrolipoyllysine-residue acetyltransferase] S-acetyldihydrolipoyllysine <=> Acetyl-CoA + Enzyme N6-(dihydrolipoyl)lysine. Reaction R02569.
* Alternative to steps 1-3: Pyruvate => Acetyl-CoA. Pyruvate + CoA + NAD+ <=> Acetyl-CoA + CO2 + NADH + H+ (R00209, EC 1.2.1.104). Catalysed by dihydrolipoyl dehydrogenase: DESAM_21578. Alternatively: 2 Reduced ferredoxin + Acetyl-CoA + CO2 + 2 H+ <=> 2 Oxidized ferredoxin + Pyruvate + CoA (R01196, EC 1.2.7.1, 1.2.7.11). Catalysed by 2-oxoglutarate/2-oxoacid ferredoxin oxidoreductase subunit alpha: korA (DESAM_10089), vorB (DESAM_20736); 2-oxoglutarate/2-oxoacid ferredoxin oxidoreductase subunit beta: korB (DESAM_10090), DESAM_20737; pyruvate-ferredoxin/flavodoxin oxidoreductase: nifJ (DESAM_20169), nifJ (DESAM_22670). Alternatively: Pyruvate + CoA + Oxidized flavodoxin <=> Acetyl-CoA + CO2 + Reduced flavodoxin (R10866, EC 1.2.8.1). Catalysed by pyruvate-ferredoxin/flavodoxin oxidoreductase: nifJ.
(4) Enzyme N6-(dihydrolipoyl)lysine <=> Enzyme N6-(lipoyl)lysine. Enzyme N6-(dihydrolipoyl)lysine + NAD+ <=> Enzyme N6-(lipoyl)lysine + NADH + H+ (R07618, EC 1.8.1.4). Catalysed by dihydrolipoyl dehydrogenase: DESAM_21578.

Reaction sequence 2
(1) Acetyl-CoA <=> Acetyl phosphate. Acetyl-CoA + Orthophosphate <=> CoA + Acetyl phosphate (R00230, EC 2.3.1.8). Catalysed by phosphate acetyltransferase: pta (DESAM_20170), pta (DESAM_22665).
(2) Acetyl phosphate <=> Acetate. ATP + Acetate <=> ADP + Acetyl phosphate (R00315, EC 2.7.2.1). Catalysed by acetate kinase: ackA (DESAM_22664).

Further reactions
* (S)-Malate <=> Pyruvate + CO2. (S)-Malate + NADP+ <=> Pyruvate + CO2 + NADPH + H+ (R00216, EC 1.1.1.40). Catalysed by malate dehydrogenase (oxaloacetate-decarboxylating)(NADP+): ytsJ (DESAM_20174).
* Pyruvate <=> Phosphoenolpyruvate. ATP + Pyruvate + H2O <=> AMP + Phosphoenolpyruvate + Orthophosphate (R00199, EC 2.7.9.2). Catalysed by pyruvate, water dikinase: DESAM_21448, DESAM_21850, DESAM_22210, DESAM_22851.
* Phosphoenolpyruvate => Pyruvate. ATP + Pyruvate <=> ADP + Phosphoenolpyruvate (R00200, EC 2.7.1.40). Catalysed by pyruvate kinase: pyk (DESAM_10051).
* Acetyl phosphate => Acetate. Acetyl phosphate + H2O <=> Acetate + Orthophosphate (R00317, EC 3.6.1.7). Catalysed by acylphosphatase: acyP (DESAM_20258).
* Acetate <=> Acetyl-CoA. ATP + Acetate + CoA <=> ADP + Acetyl-CoA + Orthophosphate (R00229, EC 6.2.1.13). Catalysed by acetate---CoA ligase (ADP-forming): DESAM_21289, DESAM_21572.
* Acetate <=> Acetyl adenylate. ATP + Acetate <=> Diphosphate + Acetyl adenylate (R00316, EC 6.2.1.1). Catalysed by acetyl-CoA synthetase: Acsm3 (DESAM_20564), acsA (DESAM_20633), acs (DESAM_20863), acs (DESAM_21612).
* Acetyl adenylate <=> Acetyl-CoA. Acetyl adenylate + CoA <=> AMP + Acetyl-CoA (R00236, EC 6.2.1.1). Catalysed by acetyl-CoA synthetase: Acsm3, acsA, acs.
* Acetyl-CoA => (S)-Malate. (S)-Malate + CoA <=> Acetyl-CoA + H2O + Glyoxylate (R00472, EC 2.3.3.9). Catalysed by malate synthase: glcB (DESAM_23240).
* Pyruvate => Oxaloacetate. ATP + Pyruvate + HCO3- <=> ADP + Orthophosphate + Oxaloacetate (R00344, EC 6.4.1.1). Catalysed by pyruvate carboxylase subunit B: DESAM_20125.
* Acetyl-CoA => Malonyl-CoA. ATP + Acetyl-CoA + HCO3- <=> ADP + Orthophosphate + Malonyl-CoA (R00742, EC 6.4.1.2). Catalysed by acetyl-CoA carboxylase carboxyl transferase subunit alpha: accD (DESAM_10178), DESAM_22526.
* Acetyl-CoA => alpha-Isopropylmalate. alpha-Isopropylmalate + CoA <=> Acetyl-CoA + 3-Methyl-2-oxobutanoic acid + H2O (R01213, EC 2.3.3.13). Catalysed by 2-isopropylmalate synthase: leuA (DESAM_21922), DESAM_22258.
* Oxaloacetate <=> Phosphoenolpyruvate. ATP + Oxaloacetate <=> ADP + Phosphoenolpyruvate + CO2 (R00341, EC 4.1.1.49). Catalysed by phosphoenolpyruvate carboxykinase (ATP): DESAM_20122.
* Phosphoenolpyruvate => Pyruvate. Nucleoside triphosphate + Pyruvate <=> NDP + Phosphoenolpyruvate (R02320, EC 2.7.1.40). Catalysed by pyruvate kinase: pyk.
* Oxaloacetate => Pyruvate. Oxaloacetate + 2 Sodium cation <=> Pyruvate + CO2 + 2 Sodium cation (R12212, EC 7.2.4.2). Catalysed by carboxybiotin decarboxylase: gcdB (DESAM_20123).
* (S)-Malate <=> Fumarate. (S)-Malate <=> Fumarate + H2O (R01082, EC 4.2.1.2). Catalysed by fumarate hydratase subunit alpha: DESAM_20176; fumarate hydratase subunit beta: DESAM_20175.
* Fumarate => Succinate. Quinone + Succinate <=> Hydroquinone + Fumarate (R02164, EC 1.3.5.1). Catalysed by succinate dehydrogenase flavoprotein subunit: frdA (DESAM_20178); succinate dehydrogenase iron-sulfur subunit: frdB (DESAM_20177); succinate dehydrogenase subunit C: DESAM_20179, DESAM_22346.
* Acetaldehyde <=> Acetyl-CoA. Acetaldehyde + CoA + NAD+ <=> Acetyl-CoA + NADH + H+ (R00228, EC 1.2.1.10). Catalysed by acetaldehyde dehydrogenase (acetylating): DESAM_21357.
* Ethanol <=> Acetaldehyde. Ethanol + NAD+ <=> Acetaldehyde + NADH + H+ (R00754, EC 1.1.1.1). Catalysed by alcohol dehydrogenase: DESAM_20444, DESAM_22632; alcohol dehydrogenase: yiaY (DESAM_20447).
* (R)-S-Lactoylglutathione => (R)-Lactate. (R)-S-Lactoylglutathione + H2O <=> Glutathione + (R)-Lactate (R01736, EC 3.1.2.6). Catalysed by hydroxyacylglutathione hydrolase: DESAM_20053, DESAM_21575.

Name of this pathway: Pyruvate metabolism - Maridesulfovibrio hydrothermalis
KEGG pathway dhy00620
Class: Metabolism > Carbohydrate metabolism

Modules complete in this genome
* Phosphate acetyltransferase-acetate kinase pathway, acetyl-CoA => acetate (M00579)
* Pyruvate oxidation, pyruvate => acetyl-CoA (M00307)
